N(7)-methylguanine-tRNA biosynthesis in Paenimyroides tangerinum

Class: tRNA modification. Proteins placed by automatic annotation (unreviewed entries).

Member: tRNA (guanine(46)-N(7))-methyltransferase (EC 2.1.1.33). Genes: trmB (EG240_04605, A0A3P3WAW8)
  guanosine(46) in tRNA + S-adenosyl-L-methionine = N(7)-methylguanosine(46) in tRNA + S-adenosyl-L-homocysteine [RHEA:42708]
